One subsystem of Paraburkholderia_fungorum_MAG_04__testmultiplegenomes_RAST_fbamodel_SEED_model (TheMEMOLab/SalmonMicrobialGenomeAtlas_SMGA), a genome-scale metabolic model of Paraburkholderia fungorum: 31 reactions and 70 genes.
The model file names no subsystems; reactions are grouped by the subsystem or pathway that their identifiers have in BiGG, VMH, KEGG or MetaCyc, so a group may be only a fragment of its pathway.

reaction | equation | compartment | EC | gene rule | PMID
ATP:L-aspartate 4-phosphotransferase | ATP + L-Aspartate <-> ADP + 4-Phospho-L-aspartate | cytosol_0 | 2.7.2.4 | Paraburkholderia_fungorum_MAG_04__testmultiplegenomes.RAST.CDS.1997 | -
L-Aspartate-4-semialdehyde:NADP+ oxidoreductase (phosphorylating) | NADPH + H+ + 4-Phospho-L-aspartate -> NADP + Phosphate + L-Aspartate4-semialdehyde | cytosol_0 | 1.2.1.11 | Paraburkholderia_fungorum_MAG_04__testmultiplegenomes.RAST.CDS.9083 | -
L-Homoserine:NAD+ oxidoreductase | NAD + L-Homoserine <-> NADH + H+ + L-Aspartate4-semialdehyde | cytosol_0 | 1.1.1.3 | Paraburkholderia_fungorum_MAG_04__testmultiplegenomes.RAST.CDS.1274 | -
L-Homoserine:NADP+ oxidoreductase | NADP + L-Homoserine <-> NADPH + H+ + L-Aspartate4-semialdehyde | cytosol_0 | 1.1.1.3 | Paraburkholderia_fungorum_MAG_04__testmultiplegenomes.RAST.CDS.1274 | -
ATP:(R)-glycerate 3-phosphotransferase | ATP + Glycerate -> ADP + H+ + 3-Phosphoglycerate | cytosol_0 | 2.7.1.31 | Paraburkholderia_fungorum_MAG_04__testmultiplegenomes.RAST.CDS.2687 | -
3-Phospho-D-glycerate:NAD+ 2-oxidoreductase | NAD + 3-Phosphoglycerate <-> NADH + H+ + 3-Phosphonooxypyruvate | cytosol_0 | 1.1.1.95 | Paraburkholderia_fungorum_MAG_04__testmultiplegenomes.RAST.CDS.9380 or Paraburkholderia_fungorum_MAG_04__testmultiplegenomes.RAST.CDS.757 or Paraburkholderia_fungorum_MAG_04__testmultiplegenomes.RAST.CDS.8377 or Paraburkholderia_fungorum_MAG_04__testmultiplegenomes.RAST.CDS.5164 or Paraburkholderia_fungorum_MAG_04__testmultiplegenomes.RAST.CDS.410 or Paraburkholderia_fungorum_MAG_04__testmultiplegenomes.RAST.CDS.3736 or Paraburkholderia_fungorum_MAG_04__testmultiplegenomes.RAST.CDS.3571 or Paraburkholderia_fungorum_MAG_04__testmultiplegenomes.RAST.CDS.9417 or Paraburkholderia_fungorum_MAG_04__testmultiplegenomes.RAST.CDS.3454 | -
3-Phosphoserine:2-oxoglutarate aminotransferase | 2-Oxoglutarate + phosphoserine <-> L-Glutamate + 3-Phosphonooxypyruvate | cytosol_0 | 2.6.1.52 | Paraburkholderia_fungorum_MAG_04__testmultiplegenomes.RAST.CDS.4908 | -
Sarcosine:oxygen oxidoreductase (demethylating) | H2O + O2 + Sarcosine -> H2O2 + Glycine + Formaldehyde | cytosol_0 | 1.5.3.1 | (Paraburkholderia_fungorum_MAG_04__testmultiplegenomes.RAST.CDS.1807 or Paraburkholderia_fungorum_MAG_04__testmultiplegenomes.RAST.CDS.2027) or ((Paraburkholderia_fungorum_MAG_04__testmultiplegenomes.RAST.CDS.2026 or Paraburkholderia_fungorum_MAG_04__testmultiplegenomes.RAST.CDS.1808) and (Paraburkholderia_fungorum_MAG_04__testmultiplegenomes.RAST.CDS.1806 or Paraburkholderia_fungorum_MAG_04__testmultiplegenomes.RAST.CDS.2028)) or (Paraburkholderia_fungorum_MAG_04__testmultiplegenomes.RAST.CDS.1809 or Paraburkholderia_fungorum_MAG_04__testmultiplegenomes.RAST.CDS.2025) | -
5,10-Methylenetetrahydrofolate:glycine hydroxymethyltransferase | H2O + Glycine + 5-10-Methylenetetrahydrofolate <-> L-Serine + Tetrahydrofolate | cytosol_0 | 2.1.2.1 | Paraburkholderia_fungorum_MAG_04__testmultiplegenomes.RAST.CDS.1817 or Paraburkholderia_fungorum_MAG_04__testmultiplegenomes.RAST.CDS.447 or Paraburkholderia_fungorum_MAG_04__testmultiplegenomes.RAST.CDS.4177 or Paraburkholderia_fungorum_MAG_04__testmultiplegenomes.RAST.CDS.2030 | -
L-serine ammonia-lyase | L-Serine -> NH3 + Pyruvate | cytosol_0 | 4.2.1.13, 4.3.1.17, 4.3.1.19 | ((Paraburkholderia_fungorum_MAG_04__testmultiplegenomes.RAST.CDS.1805 or Paraburkholderia_fungorum_MAG_04__testmultiplegenomes.RAST.CDS.3791 or Paraburkholderia_fungorum_MAG_04__testmultiplegenomes.RAST.CDS.2031) and (Paraburkholderia_fungorum_MAG_04__testmultiplegenomes.RAST.CDS.2031 or Paraburkholderia_fungorum_MAG_04__testmultiplegenomes.RAST.CDS.3791 or Paraburkholderia_fungorum_MAG_04__testmultiplegenomes.RAST.CDS.1805)) or Paraburkholderia_fungorum_MAG_04__testmultiplegenomes.RAST.CDS.1182 or (Paraburkholderia_fungorum_MAG_04__testmultiplegenomes.RAST.CDS.1164 or Paraburkholderia_fungorum_MAG_04__testmultiplegenomes.RAST.CDS.8008 or Paraburkholderia_fungorum_MAG_04__testmultiplegenomes.RAST.CDS.8555 or Paraburkholderia_fungorum_MAG_04__testmultiplegenomes.RAST.CDS.692) | -
L-Serine:pyruvate aminotransferase | Pyruvate + L-Serine <-> L-Alanine + Hydroxypyruvate | cytosol_0 | 2.6.1.51 | Paraburkholderia_fungorum_MAG_04__testmultiplegenomes.RAST.CDS.4204 | -
D-Glycerate:NADP+ 2-oxidoreductase | NADP + Glycerate <-> NADPH + H+ + Hydroxypyruvate | cytosol_0 | 1.1.1.79, 1.1.1.81 | Paraburkholderia_fungorum_MAG_04__testmultiplegenomes.RAST.CDS.4022 | -
D Glycerate NAD plus 2 oxidoreductase | NAD + Glycerate <-> NADH + H+ + Hydroxypyruvate | cytosol_0 | 1.1.1.26, 1.1.1.29, 1.1.1.81 | Paraburkholderia_fungorum_MAG_04__testmultiplegenomes.RAST.CDS.4022 | -
L serine hydro lyase adding 1 C indol 3 ylglycerol 3 phosphate L tryptophan and glyceraldehyde 3 phosphate forming | L-Serine + Indoleglycerol phosphate -> H2O + L-Tryptophan + Glyceraldehyde3-phosphate | cytosol_0 | 4.2.1.20 | Paraburkholderia_fungorum_MAG_04__testmultiplegenomes.RAST.CDS.9087 and Paraburkholderia_fungorum_MAG_04__testmultiplegenomes.RAST.CDS.9089 | -
S aminomethyldihydrolipoylprotein 6S tetrahydrofolate aminomethyltransferase ammonia forming | Tetrahydrofolate + S-Aminomethyldihydrolipoylprotein -> NH3 + 5-10-Methylenetetrahydrofolate + Dihydrolipolprotein | cytosol_0 | 2.1.2.10 | Paraburkholderia_fungorum_MAG_04__testmultiplegenomes.RAST.CDS.3794 and Paraburkholderia_fungorum_MAG_04__testmultiplegenomes.RAST.CDS.3795 | -
glycine oxygen oxidoreductase deaminating | H2O + O2 + Glycine -> NH3 + H2O2 + Glyoxalate | cytosol_0 | 1.4.3.19, 1.4.3.2, 1.4.3.3 | (Paraburkholderia_fungorum_MAG_04__testmultiplegenomes.RAST.CDS.435 or Paraburkholderia_fungorum_MAG_04__testmultiplegenomes.RAST.CDS.4279) or Paraburkholderia_fungorum_MAG_04__testmultiplegenomes.RAST.CDS.328 | -
glycine lipoylprotein oxidoreductase decarboxylating and acceptor aminomethylating | Glycine + H+ + Lipoylprotein -> CO2 + S-Aminomethyldihydrolipoylprotein | cytosol_0 | 1.4.4.2 | Paraburkholderia_fungorum_MAG_04__testmultiplegenomes.RAST.CDS.3793 | -
L threonine acetaldehyde lyase glycine forming | L-Threonine <-> Glycine + Acetaldehyde | cytosol_0 | 4.1.2.5 | Paraburkholderia_fungorum_MAG_04__testmultiplegenomes.RAST.CDS.3139 or Paraburkholderia_fungorum_MAG_04__testmultiplegenomes.RAST.CDS.4138 or Paraburkholderia_fungorum_MAG_04__testmultiplegenomes.RAST.CDS.3566 | -
L-Allothreonine acetaldehyde-lyase | L-Allothreonine <-> Glycine + Acetaldehyde | cytosol_0 | 4.1.2.48, 4.1.2.49, 4.1.2.5 | Paraburkholderia_fungorum_MAG_04__testmultiplegenomes.RAST.CDS.4138 or Paraburkholderia_fungorum_MAG_04__testmultiplegenomes.RAST.CDS.3139 or Paraburkholderia_fungorum_MAG_04__testmultiplegenomes.RAST.CDS.3566 | -
Acetyl CoA glycine C acetyltransferase | Acetyl-CoA + Glycine -> CoA + L-2-Amino-acetoacetate | cytosol_0 | 2.3.1.29 | Paraburkholderia_fungorum_MAG_04__testmultiplegenomes.RAST.CDS.8912 | -
L-Threonine:NAD+ oxidoreductase | NAD + L-Threonine <-> NADH + H+ + L-2-Amino-acetoacetate | cytosol_0 | 1.1.1.103 | Paraburkholderia_fungorum_MAG_04__testmultiplegenomes.RAST.CDS.8911 | -
Succinyl-CoA:glycine C-succinyl-transferase(decarboxylating) | H+ + Glycine + Succinyl-CoA -> CoA + 5-Aminolevulinate + CO2 | cytosol_0 | 2.3.1.37 | unknown gene | -
Aminoacetone:oxygen oxidoreductase(deaminating)(flavin-containing) | H2O + O2 + Aminoacetone -> NH3 + H2O2 + 2-Oxopropanal | cytosol_0 | 1.4.3.21, 1.4.3.4 | Paraburkholderia_fungorum_MAG_04__testmultiplegenomes.RAST.CDS.2932 or Paraburkholderia_fungorum_MAG_04__testmultiplegenomes.RAST.CDS.2530 | -
ATP:L-homoserine O-phosphotransferase | ATP + L-Homoserine -> ADP + H+ + O-Phospho-L-homoserine | cytosol_0 | 2.7.1.39 | Paraburkholderia_fungorum_MAG_04__testmultiplegenomes.RAST.CDS.9134 | -
O phospho L homoserine phosphate lyase adding waterL threonine forming | H2O + O-Phospho-L-homoserine -> Phosphate + L-Threonine | cytosol_0 | 4.2.3.1, 4.2.99.2 | Paraburkholderia_fungorum_MAG_04__testmultiplegenomes.RAST.CDS.1273 | -
L threonine ammonia lyase 2 oxobutanoate forming | L-Threonine -> NH3 + 2-Oxobutyrate | cytosol_0 | 4.3.1.19 | Paraburkholderia_fungorum_MAG_04__testmultiplegenomes.RAST.CDS.8555 or Paraburkholderia_fungorum_MAG_04__testmultiplegenomes.RAST.CDS.692 or Paraburkholderia_fungorum_MAG_04__testmultiplegenomes.RAST.CDS.1164 or Paraburkholderia_fungorum_MAG_04__testmultiplegenomes.RAST.CDS.8008 | -
O phospho L serine phosphohydrolase | H2O + phosphoserine -> Phosphate + L-Serine | cytosol_0 | 3.1.3.3 | Paraburkholderia_fungorum_MAG_04__testmultiplegenomes.RAST.CDS.1045 or Paraburkholderia_fungorum_MAG_04__testmultiplegenomes.RAST.CDS.6393 or Paraburkholderia_fungorum_MAG_04__testmultiplegenomes.RAST.CDS.8085 or Paraburkholderia_fungorum_MAG_04__testmultiplegenomes.RAST.CDS.1201 | -
D-serine ammonia-lyase | D-Serine -> NH3 + Pyruvate | cytosol_0 | 4.3.1.18 | Paraburkholderia_fungorum_MAG_04__testmultiplegenomes.RAST.CDS.7957 | -
choline dehydrogenase | NAD + Choline <-> NADH + H+ + Betaine aldehyde | cytosol_0 | 1.1.1.1 | Paraburkholderia_fungorum_MAG_04__testmultiplegenomes.RAST.CDS.1812 or (Paraburkholderia_fungorum_MAG_04__testmultiplegenomes.RAST.CDS.7587 or Paraburkholderia_fungorum_MAG_04__testmultiplegenomes.RAST.CDS.6507 or Paraburkholderia_fungorum_MAG_04__testmultiplegenomes.RAST.CDS.2659 or Paraburkholderia_fungorum_MAG_04__testmultiplegenomes.RAST.CDS.6672 or Paraburkholderia_fungorum_MAG_04__testmultiplegenomes.RAST.CDS.9427 or Paraburkholderia_fungorum_MAG_04__testmultiplegenomes.RAST.CDS.7910 or Paraburkholderia_fungorum_MAG_04__testmultiplegenomes.RAST.CDS.1562 or Paraburkholderia_fungorum_MAG_04__testmultiplegenomes.RAST.CDS.3464 or Paraburkholderia_fungorum_MAG_04__testmultiplegenomes.RAST.CDS.8596 or Paraburkholderia_fungorum_MAG_04__testmultiplegenomes.RAST.CDS.9193) | -
p-cumic alcohol:NAD+ oxidoreductase | H2O + NAD + Betaine aldehyde -> NADH + 2 H+ + BET | cytosol_0 | 1.2.1.8 | Paraburkholderia_fungorum_MAG_04__testmultiplegenomes.RAST.CDS.1813 | -
p-Cumic alcohol:NADP+ oxidoreductase | H2O + NADP + Betaine aldehyde -> NADPH + 2 H+ + BET | cytosol_0 | 1.2.1.8 | Paraburkholderia_fungorum_MAG_04__testmultiplegenomes.RAST.CDS.1813 | -

Genes: Paraburkholderia_fungorum_MAG_04__testmultiplegenomes.RAST.CDS.1813, Paraburkholderia_fungorum_MAG_04__testmultiplegenomes.RAST.CDS.1805, Paraburkholderia_fungorum_MAG_04__testmultiplegenomes.RAST.CDS.3791, Paraburkholderia_fungorum_MAG_04__testmultiplegenomes.RAST.CDS.2031, Paraburkholderia_fungorum_MAG_04__testmultiplegenomes.RAST.CDS.1182, Paraburkholderia_fungorum_MAG_04__testmultiplegenomes.RAST.CDS.1164, Paraburkholderia_fungorum_MAG_04__testmultiplegenomes.RAST.CDS.8008, Paraburkholderia_fungorum_MAG_04__testmultiplegenomes.RAST.CDS.8555, Paraburkholderia_fungorum_MAG_04__testmultiplegenomes.RAST.CDS.692, Paraburkholderia_fungorum_MAG_04__testmultiplegenomes.RAST.CDS.1997, Paraburkholderia_fungorum_MAG_04__testmultiplegenomes.RAST.CDS.2687, Paraburkholderia_fungorum_MAG_04__testmultiplegenomes.RAST.CDS.1817, Paraburkholderia_fungorum_MAG_04__testmultiplegenomes.RAST.CDS.447, Paraburkholderia_fungorum_MAG_04__testmultiplegenomes.RAST.CDS.4177, Paraburkholderia_fungorum_MAG_04__testmultiplegenomes.RAST.CDS.2030, Paraburkholderia_fungorum_MAG_04__testmultiplegenomes.RAST.CDS.435, Paraburkholderia_fungorum_MAG_04__testmultiplegenomes.RAST.CDS.4279, Paraburkholderia_fungorum_MAG_04__testmultiplegenomes.RAST.CDS.328, Paraburkholderia_fungorum_MAG_04__testmultiplegenomes.RAST.CDS.1807, Paraburkholderia_fungorum_MAG_04__testmultiplegenomes.RAST.CDS.2027, Paraburkholderia_fungorum_MAG_04__testmultiplegenomes.RAST.CDS.2026, Paraburkholderia_fungorum_MAG_04__testmultiplegenomes.RAST.CDS.1808, Paraburkholderia_fungorum_MAG_04__testmultiplegenomes.RAST.CDS.1806, Paraburkholderia_fungorum_MAG_04__testmultiplegenomes.RAST.CDS.2028, Paraburkholderia_fungorum_MAG_04__testmultiplegenomes.RAST.CDS.1809, Paraburkholderia_fungorum_MAG_04__testmultiplegenomes.RAST.CDS.2025, Paraburkholderia_fungorum_MAG_04__testmultiplegenomes.RAST.CDS.2932, Paraburkholderia_fungorum_MAG_04__testmultiplegenomes.RAST.CDS.2530, Paraburkholderia_fungorum_MAG_04__testmultiplegenomes.RAST.CDS.1274, Paraburkholderia_fungorum_MAG_04__testmultiplegenomes.RAST.CDS.9083, Paraburkholderia_fungorum_MAG_04__testmultiplegenomes.RAST.CDS.4022, Paraburkholderia_fungorum_MAG_04__testmultiplegenomes.RAST.CDS.4204, Paraburkholderia_fungorum_MAG_04__testmultiplegenomes.RAST.CDS.9134, Paraburkholderia_fungorum_MAG_04__testmultiplegenomes.RAST.CDS.1045, Paraburkholderia_fungorum_MAG_04__testmultiplegenomes.RAST.CDS.6393, Paraburkholderia_fungorum_MAG_04__testmultiplegenomes.RAST.CDS.8085, Paraburkholderia_fungorum_MAG_04__testmultiplegenomes.RAST.CDS.1201, Paraburkholderia_fungorum_MAG_04__testmultiplegenomes.RAST.CDS.1273, Paraburkholderia_fungorum_MAG_04__testmultiplegenomes.RAST.CDS.3793, Paraburkholderia_fungorum_MAG_04__testmultiplegenomes.RAST.CDS.9380, Paraburkholderia_fungorum_MAG_04__testmultiplegenomes.RAST.CDS.757, Paraburkholderia_fungorum_MAG_04__testmultiplegenomes.RAST.CDS.8377, Paraburkholderia_fungorum_MAG_04__testmultiplegenomes.RAST.CDS.5164, Paraburkholderia_fungorum_MAG_04__testmultiplegenomes.RAST.CDS.410, Paraburkholderia_fungorum_MAG_04__testmultiplegenomes.RAST.CDS.3736, Paraburkholderia_fungorum_MAG_04__testmultiplegenomes.RAST.CDS.3571, Paraburkholderia_fungorum_MAG_04__testmultiplegenomes.RAST.CDS.9417, Paraburkholderia_fungorum_MAG_04__testmultiplegenomes.RAST.CDS.3454, Paraburkholderia_fungorum_MAG_04__testmultiplegenomes.RAST.CDS.3794, Paraburkholderia_fungorum_MAG_04__testmultiplegenomes.RAST.CDS.3795, Paraburkholderia_fungorum_MAG_04__testmultiplegenomes.RAST.CDS.8911, Paraburkholderia_fungorum_MAG_04__testmultiplegenomes.RAST.CDS.7957, Paraburkholderia_fungorum_MAG_04__testmultiplegenomes.RAST.CDS.3139, Paraburkholderia_fungorum_MAG_04__testmultiplegenomes.RAST.CDS.4138, Paraburkholderia_fungorum_MAG_04__testmultiplegenomes.RAST.CDS.3566, Paraburkholderia_fungorum_MAG_04__testmultiplegenomes.RAST.CDS.1812, Paraburkholderia_fungorum_MAG_04__testmultiplegenomes.RAST.CDS.7587, Paraburkholderia_fungorum_MAG_04__testmultiplegenomes.RAST.CDS.6507, Paraburkholderia_fungorum_MAG_04__testmultiplegenomes.RAST.CDS.2659, Paraburkholderia_fungorum_MAG_04__testmultiplegenomes.RAST.CDS.6672, Paraburkholderia_fungorum_MAG_04__testmultiplegenomes.RAST.CDS.9427, Paraburkholderia_fungorum_MAG_04__testmultiplegenomes.RAST.CDS.7910, Paraburkholderia_fungorum_MAG_04__testmultiplegenomes.RAST.CDS.1562, Paraburkholderia_fungorum_MAG_04__testmultiplegenomes.RAST.CDS.3464, Paraburkholderia_fungorum_MAG_04__testmultiplegenomes.RAST.CDS.8596, Paraburkholderia_fungorum_MAG_04__testmultiplegenomes.RAST.CDS.9193, Paraburkholderia_fungorum_MAG_04__testmultiplegenomes.RAST.CDS.9087, Paraburkholderia_fungorum_MAG_04__testmultiplegenomes.RAST.CDS.9089, Paraburkholderia_fungorum_MAG_04__testmultiplegenomes.RAST.CDS.8912, Paraburkholderia_fungorum_MAG_04__testmultiplegenomes.RAST.CDS.4908

Subsystem: Glycine, serine and threonine metabolism